One subsystem of EMBL GEMs Succinimonas amylolytica DSM 2873, a genome-scale metabolic model of Succinimonas amylolytica DSM 2873: 139 reactions and 36 genes.
The model file names no subsystems; reactions are grouped by the subsystem or pathway that their identifiers have in BiGG, VMH, KEGG or MetaCyc, so a group may be only a fragment of its pathway.

1. 1,2 diacylglycerol transport via flipping (periplasm to cytoplasm, n-C12:0)
   1,2-Diacyl-sn-glycerol (didodecanoyl, n-C12:0) [periplasm] → 1,2-Diacyl-sn-glycerol (didodecanoyl, n-C12:0) [cytosol]

2. 1,2 diacylglycerol transport via flipping (periplasm to cytoplasm, n-C14:0)
   1,2-Diacyl-sn-glycerol (ditetradecanoyl, n-C14:0) [periplasm] → 1,2-Diacyl-sn-glycerol (ditetradecanoyl, n-C14:0) [cytosol]

3. 1,2 diacylglycerol transport via flipping (periplasm to cytoplasm, n-C14:1)
   1,2-Diacyl-sn-glycerol (ditetradec-7-enoyl, n-C14:1) [periplasm] → 1,2-Diacyl-sn-glycerol (ditetradec-7-enoyl, n-C14:1) [cytosol]

4. 1,2 diacylglycerol transport via flipping (periplasm to cytoplasm, n-C16:0)
   1,2-Diacyl-sn-glycerol (dihexadecanoyl, n-C16:0) [periplasm] → 1,2-Diacyl-sn-glycerol (dihexadecanoyl, n-C16:0) [cytosol]

5. 1,2 diacylglycerol transport via flipping (periplasm to cytoplasm, n-C16:1)
   1,2-Diacyl-sn-glycerol (dihexadec-9-enoyl, n-C16:1) [periplasm] → 1,2-Diacyl-sn-glycerol (dihexadec-9-enoyl, n-C16:1) [cytosol]

6. 1,2 diacylglycerol transport via flipping (periplasm to cytoplasm, n-C18:0)
   1,2-Diacyl-sn-glycerol (dioctadecanoyl, n-C18:0) [periplasm] → 1,2-Diacyl-sn-glycerol (dioctadecanoyl, n-C18:0) [cytosol]

7. 1,2 diacylglycerol transport via flipping (periplasm to cytoplasm, n-C18:1)
   1,2-Diacyl-sn-glycerol (dioctadec-11-enoyl, n-C18:1) [periplasm] → 1,2-Diacyl-sn-glycerol (dioctadec-11-enoyl, n-C18:1) [cytosol]

8. (S)-Propane-1,2-diol facilitated transport (periplasm)
   (S)-Propane-1,2-diol [periplasm] ⇌ (S)-Propane-1,2-diol [cytosol]

9. 1,4-alpha-D-glucan transport via ABC system (periplasm)
   ATP [cytosol] + H2O [cytosol] + 1,4-alpha-D-glucan [periplasm] → 1,4-alpha-D-glucan [cytosol] + ADP [cytosol] + H+ [cytosol] + Phosphate [cytosol]
   Genes: WP_019002938.1 and WP_019002941.1 and WP_026297937.1 and WP_026297938.1

10. 2-Acyl-sn-glycero-3-phosphoethanolamine (n-C12:0) transporter via facilitated diffusion (periplasm)
   2-Acyl-sn-glycero-3-phosphoethanolamine (n-C12:0) [periplasm] → 2-Acyl-sn-glycero-3-phosphoethanolamine (n-C12:0) [cytosol]

11. 2-Acyl-sn-glycero-3-phosphoethanolamine (n-C14:0) transporter via facilitated diffusion (periplasm)
   2-Acyl-sn-glycero-3-phosphoethanolamine (n-C14:0) [periplasm] → 2-Acyl-sn-glycero-3-phosphoethanolamine (n-C14:0) [cytosol]

12. 2-Acyl-sn-glycero-3-phosphoethanolamine (n-C14:1) transporter via facilitated diffusion (periplasm)
   2-Acyl-sn-glycero-3-phosphoethanolamine (n-C14:1) [periplasm] → 2-Acyl-sn-glycero-3-phosphoethanolamine (n-C14:1) [cytosol]

13. 2-Acyl-sn-glycero-3-phosphoethanolamine (n-C16:1) transporter via facilitated diffusion (periplasm)
   2-Acyl-sn-glycero-3-phosphoethanolamine (n-C16:1) [periplasm] → 2-Acyl-sn-glycero-3-phosphoethanolamine (n-C16:1) [cytosol]

14. 2-Acyl-sn-glycero-3-phosphoethanolamine (n-C18:1) transporter via facilitated diffusion (periplasm)
   2-Acyl-sn-glycero-3-phosphoethanolamine (n-C18:1) [periplasm] → 2-Acyl-sn-glycero-3-phosphoethanolamine (n-C18:1) [cytosol]

15. 2-Acyl-sn-glycero-3-phosphoglycerol (n-C12:0) transporter via facilitated diffusion (periplasm)
   2-Acyl-sn-glycero-3-phosphoglycerol (n-C12:0) [periplasm] → 2-Acyl-sn-glycero-3-phosphoglycerol (n-C12:0) [cytosol]

16. 2-Acyl-sn-glycero-3-phosphoglycerol (n-C14:0) transporter via facilitated diffusion (periplasm)
   2-Acyl-sn-glycero-3-phosphoglycerol (n-C14:0) [periplasm] → 2-Acyl-sn-glycero-3-phosphoglycerol (n-C14:0) [cytosol]

17. 2-Acyl-sn-glycero-3-phosphoglycerol (n-C14:1) transporter via facilitated diffusion (periplasm)
   2-Acyl-sn-glycero-3-phosphoglycerol (n-C14:1) [periplasm] → 2-Acyl-sn-glycero-3-phosphoglycerol (n-C14:1) [cytosol]

18. 2-Acyl-sn-glycero-3-phosphoglycerol (n-C16:0) transporter via facilitated diffusion (periplasm)
   2-Acyl-sn-glycero-3-phosphoglycerol (n-C16:0) [periplasm] → 2-Acyl-sn-glycero-3-phosphoglycerol (n-C16:0) [cytosol]

19. 2-Acyl-sn-glycero-3-phosphoglycerol (n-C16:1) transporter via facilitated diffusion (periplasm)
   2-Acyl-sn-glycero-3-phosphoglycerol (n-C16:1) [periplasm] → 2-Acyl-sn-glycero-3-phosphoglycerol (n-C16:1) [cytosol]

20. 2-Acyl-sn-glycero-3-phosphoglycerol (n-C18:0) transporter via facilitated diffusion (periplasm)
   2-Acyl-sn-glycero-3-phosphoglycerol (n-C18:0) [periplasm] → 2-Acyl-sn-glycero-3-phosphoglycerol (n-C18:0) [cytosol]

21. 2-Acyl-sn-glycero-3-phosphoglycerol (n-C18:1) transporter via facilitated diffusion (periplasm)
   2-Acyl-sn-glycero-3-phosphoglycerol (n-C18:1) [periplasm] → 2-Acyl-sn-glycero-3-phosphoglycerol (n-C18:1) [cytosol]

22. 4-hydroxy-L-threonine transport
   H+ [periplasm] + 4-Hydroxy-L-threonine [periplasm] ⇌ 4-Hydroxy-L-threonine [cytosol] + H+ [cytosol]

23. Acetaldehyde reversible transport (periplasm)
   Acetaldehyde [periplasm] ⇌ Acetaldehyde [cytosol]
   Genes: none (spontaneous)

24. Na+/Acetate symport (periplasm)
   Acetate [periplasm] + Sodium [periplasm] ⇌ Acetate [cytosol] + Sodium [cytosol]

25. Adenine transport via proton symport (reversible) (periplasm)
   Adenine [periplasm] + H+ [periplasm] ⇌ Adenine [cytosol] + H+ [cytosol]
   Genes: WP_019003374.1

26. L-alanine transport in via proton symport (periplasm)
   L-Alanine [periplasm] + H+ [periplasm] → L-Alanine [cytosol] + H+ [cytosol]

27. L-arabinose transport via proton symport (periplasm)
   L-Arabinose [periplasm] + H+ [periplasm] ⇌ L-Arabinose [cytosol] + H+ [cytosol]

28. L-arginine transport via ABC system (periplasm), EC 3.6.3.21
   ATP [cytosol] + H2O [cytosol] + L-Arginine [periplasm] → ADP [cytosol] + L-Arginine [cytosol] + H+ [cytosol] + Phosphate [cytosol]
   Genes: WP_019003446.1 and WP_019003447.1

29. Arginine/ornithine antiporter (periplasm)
   Ornithine [cytosol] + L-Arginine [periplasm] ⇌ L-Arginine [cytosol] + Ornithine [periplasm]

30. L-asparagine reversible transport via proton symport (periplasm)
   L-Asparagine [periplasm] + H+ [periplasm] ⇌ L-Asparagine [cytosol] + H+ [cytosol]

31. L-asparate transport via proton symport (3 H) (periplasm)
   L-Aspartate [periplasm] + 3 H+ [periplasm] → L-Aspartate [cytosol] + 3 H+ [cytosol]
   Genes: WP_026297978.1

32. Butyrate transport via proton symport, reversible (periplasm)
   Butyrate (n-C4:0) [periplasm] + H+ [periplasm] ⇌ Butyrate (n-C4:0) [cytosol] + H+ [cytosol]

33. Benzoate transport in via proton symport (periplasm)
   H+ [periplasm] + Benzoate [periplasm] → H+ [cytosol] + Benzoate [cytosol]

34. L-Cysteinylglycine (Cys-Gly) transport via ABC system (periplasm)
   ATP [cytosol] + H2O [cytosol] + Cys-Gly [periplasm] → ADP [cytosol] + Cys-Gly [cytosol] + H+ [cytosol] + Phosphate [cytosol]

35. Chitobiose transport via PEP:Pyr PTS (periplasm)
   Phosphoenolpyruvate [cytosol] + N,N'-diacetylchitobiose [periplasm] → Diacetylchitobiose-6-phosphate [cytosol] + Pyruvate [cytosol]
   Genes: WP_019003516.1

36. Pyruvate reversible transport via proton symport (periplasm)
   H+ [periplasm] + Pyruvate [periplasm] ⇌ H+ [cytosol] + Pyruvate [cytosol]

37. CO2 transporter via diffusion (periplasm)
   CO2 [periplasm] ⇌ CO2 [cytosol]
   Genes: none (spontaneous)

38. Cytidine transport in via proton symport (periplasm)
   Cytidine [periplasm] + H+ [periplasm] ⇌ Cytidine [cytosol] + H+ [cytosol]

39. D-arabinose transport via proton antiport (periplasm)
   H+ [periplasm] + D Arabinose [cytosol] → H+ [cytosol] + D Arabinose [periplasm]
   Genes: WP_019001086.1

40. 2-dehydro-3-deoxy-D-gluconate transport via proton symport, reversible (periplasm)
   2-Dehydro-3-deoxy-D-gluconate [periplasm] + H+ [periplasm] ⇌ 2-Dehydro-3-deoxy-D-gluconate [cytosol] + H+ [cytosol]

41. Dihydroxyacetone transport via facilitated diffusion (periplasm)
   Dihydroxyacetone [periplasm] ⇌ Dihydroxyacetone [cytosol]

42. Ethanol reversible transport via diffusion (periplasm)
   Ethanol [periplasm] ⇌ Ethanol [cytosol]
   Genes: none (spontaneous)

43. Formaldehyde transport via diffusion (periplasm)
   Formaldehyde [periplasm] ⇌ Formaldehyde [cytosol]
   Genes: none (spontaneous)

44. Iron (II) transport via ABC system (GTP) (periplasm)
   GTP [cytosol] + H2O [cytosol] + Fe2+ [periplasm] → Fe2+ [cytosol] + GDP [cytosol] + H+ [cytosol] + Phosphate [cytosol]
   Genes: WP_019003089.1

45. Iron (III) transport via ABC system (GTP) (periplasm)
   GTP [cytosol] + H2O [cytosol] + Fe3+ [periplasm] → Fe3+ [cytosol] + GDP [cytosol] + H+ [cytosol] + Phosphate [cytosol]
   Genes: WP_019003089.1

46. Enterochelin transport2 via ABC system periplasm
   ATP [cytosol] + Enterochelin [cytosol] + H2O [cytosol] → ADP [cytosol] + H+ [cytosol] + Phosphate [cytosol] + Enterochelin [periplasm]
   Genes: WP_019003347.1

47. Fumarate transport via proton symport (3 H) (periplasm)
   Fumarate [periplasm] + 3 H+ [periplasm] → Fumarate [cytosol] + 3 H+ [cytosol]
   Genes: WP_026297978.1

48. Succinate:fumarate antiporter (periplasm)
   Succinate [cytosol] + Fumarate [periplasm] ⇌ Fumarate [cytosol] + Succinate [periplasm]
   Genes: WP_026297978.1

49. Succintate transport via proton symport (3 H) (periplasm)
   3 H+ [periplasm] + Succinate [periplasm] → 3 H+ [cytosol] + Succinate [cytosol]
   Genes: WP_026297978.1

50. D-galactose transport in via proton symport (periplasm)
   D-Galactose [periplasm] + H+ [periplasm] → D-Galactose [cytosol] + H+ [cytosol]
   Genes: WP_019000235.1

51. Galactitol transport via PEP:Pyr PTS (periplasm)
   Phosphoenolpyruvate [cytosol] + Galactitol [periplasm] → Galactitol 1-phosphate [cytosol] + Pyruvate [cytosol]

52. D-gluconate transport via proton symport, reversible (periplasm)
   D-Gluconate [periplasm] + H+ [periplasm] ⇌ D-Gluconate [cytosol] + H+ [cytosol]

53. D-glucose transport in via proton symport (periplasm)
   D-Glucose [periplasm] + H+ [periplasm] → D-Glucose [cytosol] + H+ [cytosol]
   Genes: WP_019000235.1

54. L-glutamine transport via ABC system (periplasm), EC 3.6.3.21
   ATP [cytosol] + H2O [cytosol] + L-Glutamine [periplasm] → ADP [cytosol] + L-Glutamine [cytosol] + H+ [cytosol] + Phosphate [cytosol]
   Genes: WP_019003446.1 and WP_019003447.1

55. 4-aminobutyrate/glutamate antiport (periplasm)
   4-Aminobutanoate [cytosol] + L-Glutamate [periplasm] ⇌ L-Glutamate [cytosol] + 4-Aminobutanoate [periplasm]

56. Na+/glutamate symport (periplasm)
   L-Glutamate [periplasm] + Sodium [periplasm] → L-Glutamate [cytosol] + Sodium [cytosol]
   Genes: WP_019000882.1

57. Glyceraldehyde facilitated diffusion (periplasm)
   D-Glyceraldehyde [periplasm] ⇌ D-Glyceraldehyde [cytosol]

58. Glycine betaine transport via proton symport (periplasm)
   Glycine betaine [periplasm] + H+ [periplasm] → Glycine betaine [cytosol] + H+ [cytosol]

59. Sn-Glycerol 2-phosphate transport via ABC system (periplasm)
   ATP [cytosol] + H2O [cytosol] + Glycerol 2-phosphate [periplasm] → ADP [cytosol] + Glycerol 2-phosphate [cytosol] + H+ [cytosol] + Phosphate [cytosol]

60. D-glycerate transport via proton symport, reversible (periplasm)
   (R)-Glycerate [periplasm] + H+ [periplasm] ⇌ (R)-Glycerate [cytosol] + H+ [cytosol]

61. Glycolate transport via proton symport, reversible (periplasm)
   Glycolate [periplasm] + H+ [periplasm] ⇌ Glycolate [cytosol] + H+ [cytosol]

62. Glycerol transport via channel (periplasm)
   Glycerol [cytosol] ⇌ Glycerol [periplasm]
   Genes: none (spontaneous)

63. Glycine transport in via sodium symport (periplasm)
   Glycine [periplasm] + Sodium [periplasm] → Glycine [cytosol] + Sodium [cytosol]

64. Guanine transport via diffusion (periplasm)
   Guanine [periplasm] ⇌ Guanine [cytosol]

65. H2O transport via diffusion (periplasm)
   H2O [periplasm] ⇌ H2O [cytosol]
   Genes: WP_019001881.1 (can also be spontaneous)

66. H2s transport (periplasm)
   Hydrogen sulfide [cytosol] → Hydrogen sulfide [periplasm]
   Genes: none (spontaneous)

67. Hydrogen transport diffusion (periplasm)
   H2 [periplasm] ⇌ H2 [cytosol]
   Genes: none (spontaneous)

68. L-histidine transport via ABC system (periplasm), EC 3.6.3.21
   ATP [cytosol] + H2O [cytosol] + L-Histidine [periplasm] → ADP [cytosol] + H+ [cytosol] + L-Histidine [cytosol] + Phosphate [cytosol]
   Genes: WP_019003446.1 and WP_019003447.1

69. Hypoxanthine transport (periplasm)
   Hypoxanthine [periplasm] ⇌ Hypoxanthine [cytosol]

70. L-isoleucine reversible transport via proton symport (periplasm)
   H+ [periplasm] + L-Isoleucine [periplasm] ⇌ H+ [cytosol] + L-Isoleucine [cytosol]

71. Indole transport via proton symport, irreversible (periplasm)
   H+ [cytosol] + Indole [cytosol] → H+ [periplasm] + Indole [periplasm]
   Genes: WP_019000531.1 or (WP_019000531.1 and WP_019000532.1) or (WP_019000231.1 and WP_019000531.1 and WP_019000532.1)

72. KDO(2)-lipid IV A transport via ABC system (periplasm)
   ATP [cytosol] + H2O [cytosol] + KDO(2)-lipid IV(A) [cytosol] → ADP [cytosol] + H+ [cytosol] + Phosphate [cytosol] + KDO(2)-lipid IV(A) [periplasm]
   Genes: WP_019001870.1 or WP_019003346.1

73. L-alanyl-L-glutamate transport in via proton symport (periplasm)
   L-alanine-L-glutamate [periplasm] + H+ [periplasm] → L-alanine-L-glutamate [cytosol] + H+ [cytosol]

74. L-leucine reversible transport via proton symport (periplasm)
   H+ [periplasm] + L-Leucine [periplasm] ⇌ H+ [cytosol] + L-Leucine [cytosol]

75. L-lactate reversible transport via proton symport (periplasm)
   H+ [periplasm] + L-Lactate [periplasm] ⇌ H+ [cytosol] + L-Lactate [cytosol]

76. L-lysine transport via ABC system (periplasm), EC 3.6.3.21
   ATP [cytosol] + H2O [cytosol] + L-Lysine [periplasm] → ADP [cytosol] + H+ [cytosol] + L-Lysine [cytosol] + Phosphate [cytosol]
   Genes: WP_019003446.1 and WP_019003447.1

77. Malate transport via proton symport (3 H) (periplasm)
   3 H+ [periplasm] + L-Malate [periplasm] → 3 H+ [cytosol] + L-Malate [cytosol]
   Genes: WP_026297978.1

78. Maltose transport via ABC system (periplasm), EC 3.6.3.19
   ATP [cytosol] + H2O [cytosol] + Maltose [periplasm] → ADP [cytosol] + H+ [cytosol] + Maltose [cytosol] + Phosphate [cytosol]
   Genes: WP_019002938.1 and WP_019002941.1 and WP_026297937.1 and WP_026297938.1

79. Maltohexaose transport via ABC system (periplasm)
   ATP [cytosol] + H2O [cytosol] + Maltohexaose [periplasm] → ADP [cytosol] + H+ [cytosol] + Maltohexaose [cytosol] + Phosphate [cytosol]
   Genes: WP_019002938.1 and WP_019002941.1 and WP_026297937.1 and WP_026297938.1

80. Maltopentaose transport via ABC system (periplasm)
   ATP [cytosol] + H2O [cytosol] + Maltopentaose [periplasm] → ADP [cytosol] + H+ [cytosol] + Maltopentaose [cytosol] + Phosphate [cytosol]
   Genes: WP_019002938.1 and WP_019002941.1 and WP_026297937.1 and WP_026297938.1

81. Maltotriose transport via ABC system (periplasm), EC 3.6.3
   ATP [cytosol] + H2O [cytosol] + Maltotriose [periplasm] → ADP [cytosol] + H+ [cytosol] + Maltotriose [cytosol] + Phosphate [cytosol]
   Genes: WP_019002938.1 and WP_019002941.1 and WP_026297937.1 and WP_026297938.1

82. Maltotetraose transport via ABC system (periplasm), EC 3.6.3
   ATP [cytosol] + H2O [cytosol] + Maltotetraose [periplasm] → ADP [cytosol] + H+ [cytosol] + Maltotetraose [cytosol] + Phosphate [cytosol]
   Genes: WP_019002938.1 and WP_019002941.1 and WP_026297937.1 and WP_026297938.1

83. Mannose-6-phosphate transport via phosphate antiport (periplasm)
   2 Phosphate [cytosol] + D-Mannose 6-phosphate [periplasm] → D-Mannose 6-phosphate [cytosol] + 2 Phosphate [periplasm]

84. Melibiose transport in via symport (periplasm)
   H+ [periplasm] + Melibiose [periplasm] → H+ [cytosol] + Melibiose [cytosol]

85. Methanol reversible transport via diffusion (periplasm)
   Methanol [periplasm] ⇌ Methanol [cytosol]
   Genes: none (spontaneous)

86. L-methionine transport via ABC system (periplasm)
   ATP [cytosol] + H2O [cytosol] + L-Methionine [periplasm] → ADP [cytosol] + H+ [cytosol] + L-Methionine [cytosol] + Phosphate [cytosol]
   Genes: (WP_019001013.1 and WP_019001503.1 and WP_019001504.1) or (WP_019001502.1 and WP_019001503.1 and WP_019001504.1)

87. Methanesulfonate transport via ABC system (periplasm)
   ATP [cytosol] + H2O [cytosol] + Methanesulfonate [periplasm] → ADP [cytosol] + H+ [cytosol] + Methanesulfonate [cytosol] + Phosphate [cytosol]
   Genes: WP_019002675.1 and WP_019002676.1 and WP_052310527.1

88. Nicotinic acid uptake (periplasm)
   Nicotinate [periplasm] → Nicotinate [cytosol]

89. NMN permease (periplasm)
   NMN [periplasm] → NMN [cytosol]
   Genes: WP_019001343.1 or WP_019003563.1

90. Phosphatidate transport via ABC system (n-C12:0, periplasm)
   ATP [cytosol] + H2O [cytosol] + 1,2-didodecanoyl-sn-glycerol 3-phosphate [cytosol] → ADP [cytosol] + H+ [cytosol] + Phosphate [cytosol] + 1,2-didodecanoyl-sn-glycerol 3-phosphate [periplasm]
   Genes: WP_019001870.1 or WP_019003346.1

91. Phosphatidate transport via ABC system (n-C14:0, periplasm)
   ATP [cytosol] + H2O [cytosol] + 1,2-ditetradecanoyl-sn-glycerol 3-phosphate [cytosol] → ADP [cytosol] + H+ [cytosol] + Phosphate [cytosol] + 1,2-ditetradecanoyl-sn-glycerol 3-phosphate [periplasm]
   Genes: WP_019001870.1 or WP_019003346.1

92. Phosphatidate transport via ABC system (n-C14:1, periplasm)
   ATP [cytosol] + H2O [cytosol] + 1,2-ditetradec-7-enoyl-sn-glycerol 3-phosphate [cytosol] → ADP [cytosol] + H+ [cytosol] + Phosphate [cytosol] + 1,2-ditetradec-7-enoyl-sn-glycerol 3-phosphate [periplasm]
   Genes: WP_019001870.1 or WP_019003346.1

93. Phosphatidate transport via ABC system (n-C16:0, periplasm)
   ATP [cytosol] + H2O [cytosol] + 1,2-dihexadecanoyl-sn-glycerol 3-phosphate [cytosol] → ADP [cytosol] + H+ [cytosol] + Phosphate [cytosol] + 1,2-dihexadecanoyl-sn-glycerol 3-phosphate [periplasm]
   Genes: WP_019001870.1 or WP_019003346.1

94. Phosphatidate transport via ABC system (n-C16:1, periplasm)
   ATP [cytosol] + H2O [cytosol] + 1,2-dihexadec-9-enoyl-sn-glycerol 3-phosphate [cytosol] → ADP [cytosol] + H+ [cytosol] + Phosphate [cytosol] + 1,2-dihexadec-9-enoyl-sn-glycerol 3-phosphate [periplasm]
   Genes: WP_019001870.1 or WP_019003346.1

95. Phosphatidate transport via ABC system (n-C18:0, periplasm)
   ATP [cytosol] + H2O [cytosol] + 1,2-dioctadecanoyl-sn-glycerol 3-phosphate [cytosol] → ADP [cytosol] + H+ [cytosol] + Phosphate [cytosol] + 1,2-dioctadecanoyl-sn-glycerol 3-phosphate [periplasm]
   Genes: WP_019001870.1 or WP_019003346.1

96. Phosphatidate transport via ABC system (n-C18:1, periplasm)
   ATP [cytosol] + H2O [cytosol] + 1,2-dioctadec-11-enoyl-sn-glycerol 3-phosphate [cytosol] → ADP [cytosol] + H+ [cytosol] + Phosphate [cytosol] + 1,2-dioctadec-11-enoyl-sn-glycerol 3-phosphate [periplasm]
   Genes: WP_019001870.1 or WP_019003346.1

97. Phenylacetic acid transport via sodium symport MSF
   Sodium [periplasm] + Phenylacetic acid [periplasm] ⇌ Sodium [cytosol] + Phenylacetic acid [cytosol]

98. Phosphatidylethanolamine transport via ABC system (n-C12:0, periplasm)
   ATP [cytosol] + H2O [cytosol] + Phosphatidylethanolamine (didodecanoyl, n-C12:0) [cytosol] → ADP [cytosol] + H+ [cytosol] + Phosphate [cytosol] + Phosphatidylethanolamine (didodecanoyl, n-C12:0) [periplasm]
   Genes: WP_019001870.1 or WP_019003346.1

99. Phosphatidylethanolamine transport via ABC system (n-C14:0, periplasm)
   ATP [cytosol] + H2O [cytosol] + Phosphatidylethanolamine (ditetradecanoyl, n-C14:0) [cytosol] → ADP [cytosol] + H+ [cytosol] + Phosphate [cytosol] + Phosphatidylethanolamine (ditetradecanoyl, n-C14:0) [periplasm]
   Genes: WP_019001870.1 or WP_019003346.1

100. Phosphatidylethanolamine transport via ABC system (n-C14:1, periplasm)
   ATP [cytosol] + H2O [cytosol] + Phosphatidylethanolamine (ditetradec-7-enoyl, n-C14:1) [cytosol] → ADP [cytosol] + H+ [cytosol] + Phosphate [cytosol] + Phosphatidylethanolamine (ditetradec-7-enoyl, n-C14:1) [periplasm]
   Genes: WP_019001870.1 or WP_019003346.1

101. Phosphatidylethanolamine transport via ABC system (n-C16:0, periplasm)
   ATP [cytosol] + H2O [cytosol] + Phosphatidylethanolamine (dihexadecanoyl, n-C16:0) [cytosol] → ADP [cytosol] + H+ [cytosol] + Phosphate [cytosol] + Phosphatidylethanolamine (dihexadecanoyl, n-C16:0) [periplasm]
   Genes: WP_019001870.1 or WP_019003346.1

102. Phosphatidylethanolamine transport via ABC system (n-C16:1, periplasm)
   ATP [cytosol] + H2O [cytosol] + Phosphatidylethanolamine (dihexadec-9enoyl, n-C16:1) [cytosol] → ADP [cytosol] + H+ [cytosol] + Phosphate [cytosol] + Phosphatidylethanolamine (dihexadec-9enoyl, n-C16:1) [periplasm]
   Genes: WP_019001870.1 or WP_019003346.1

103. Phosphatidylethanolamine transport via ABC system (n-C18:0, periplasm)
   ATP [cytosol] + H2O [cytosol] + Phosphatidylethanolamine (dioctadecanoyl, n-C18:0) [cytosol] → ADP [cytosol] + H+ [cytosol] + Phosphate [cytosol] + Phosphatidylethanolamine (dioctadecanoyl, n-C18:0) [periplasm]
   Genes: WP_019001870.1 or WP_019003346.1

104. Phosphatidylethanolamine transport via ABC system (n-C18:1, periplasm)
   ATP [cytosol] + H2O [cytosol] + Phosphatidylethanolamine (dioctadec-11-enoyl, n-C18:1) [cytosol] → ADP [cytosol] + H+ [cytosol] + Phosphate [cytosol] + Phosphatidylethanolamine (dioctadec-11-enoyl, n-C18:1) [periplasm]
   Genes: WP_019001870.1 or WP_019003346.1

105. Phosphatidylglycerol transport via ABC system (n-C12:0, periplasm)
   ATP [cytosol] + H2O [cytosol] + Phosphatidylglycerol (didodecanoyl, n-C12:0) [cytosol] → ADP [cytosol] + H+ [cytosol] + Phosphate [cytosol] + Phosphatidylglycerol (didodecanoyl, n-C12:0) [periplasm]
   Genes: WP_019001870.1 or WP_019003346.1

106. Phosphatidylglycerol transport via ABC system (n-C14:0, periplasm)
   ATP [cytosol] + H2O [cytosol] + Phosphatidylglycerol (ditetradecanoyl, n-C14:0) [cytosol] → ADP [cytosol] + H+ [cytosol] + Phosphate [cytosol] + Phosphatidylglycerol (ditetradecanoyl, n-C14:0) [periplasm]
   Genes: WP_019001870.1 or WP_019003346.1

107. Phosphatidylglycerol transport via ABC system (n-C14:1, periplasm)
   ATP [cytosol] + H2O [cytosol] + Phosphatidylglycerol (ditetradec-7-enoyl, n-C14:1) [cytosol] → ADP [cytosol] + H+ [cytosol] + Phosphate [cytosol] + Phosphatidylglycerol (ditetradec-7-enoyl, n-C14:1) [periplasm]
   Genes: WP_019001870.1 or WP_019003346.1

108. Phosphatidylglycerol transport via ABC system (n-C16:0, periplasm)
   ATP [cytosol] + H2O [cytosol] + Phosphatidylglycerol (dihexadecanoyl, n-C16:0) [cytosol] → ADP [cytosol] + H+ [cytosol] + Phosphate [cytosol] + Phosphatidylglycerol (dihexadecanoyl, n-C16:0) [periplasm]
   Genes: WP_019001870.1 or WP_019003346.1

109. Phosphatidylglycerol transport via ABC system (n-C16:1, periplasm)
   ATP [cytosol] + H2O [cytosol] + Phosphatidylglycerol (dihexadec-9-enoyl, n-C16:1) [cytosol] → ADP [cytosol] + H+ [cytosol] + Phosphate [cytosol] + Phosphatidylglycerol (dihexadec-9-enoyl, n-C16:1) [periplasm]
   Genes: WP_019001870.1 or WP_019003346.1

110. Phosphatidylglycerol transport via ABC system (n-C18:0, periplasm)
   ATP [cytosol] + H2O [cytosol] + Phosphatidylglycerol (dioctadecanoyl, n-C18:0) [cytosol] → ADP [cytosol] + H+ [cytosol] + Phosphate [cytosol] + Phosphatidylglycerol (dioctadecanoyl, n-C18:0) [periplasm]
   Genes: WP_019001870.1 or WP_019003346.1

111. Phosphatidylglycerol transport via ABC system (n-C18:1, periplasm)
   ATP [cytosol] + H2O [cytosol] + Phosphatidylglycerol (dioctadec-11-enoyl, n-C18:1) [cytosol] → ADP [cytosol] + H+ [cytosol] + Phosphate [cytosol] + Phosphatidylglycerol (dioctadec-11-enoyl, n-C18:1) [periplasm]
   Genes: WP_019001870.1 or WP_019003346.1

112. Phosphatidylglycerophosphate transport via ABC system (n-C12:0, periplasm)
   ATP [cytosol] + H2O [cytosol] + Phosphatidylglycerophosphate (didodecanoyl, n-C12:0) [cytosol] → ADP [cytosol] + H+ [cytosol] + Phosphate [cytosol] + Phosphatidylglycerophosphate (didodecanoyl, n-C12:0) [periplasm]
   Genes: WP_019001870.1 or WP_019003346.1

113. Phosphatidylglycerophosphate transport via ABC system (n-C14:0, periplasm)
   ATP [cytosol] + H2O [cytosol] + Phosphatidylglycerophosphate (ditetradecanoyl, n-C14:0) [cytosol] → ADP [cytosol] + H+ [cytosol] + Phosphate [cytosol] + Phosphatidylglycerophosphate (ditetradecanoyl, n-C14:0) [periplasm]
   Genes: WP_019001870.1 or WP_019003346.1

114. Phosphatidylglycerophosphate transport via ABC system (n-C14:1, periplasm)
   ATP [cytosol] + H2O [cytosol] + Phosphatidylglycerophosphate (ditetradec-7-enoyl, n-C14:1) [cytosol] → ADP [cytosol] + H+ [cytosol] + Phosphate [cytosol] + Phosphatidylglycerophosphate (ditetradec-7-enoyl, n-C14:1) [periplasm]
   Genes: WP_019001870.1 or WP_019003346.1

115. Phosphatidylglycerophosphate transport via ABC system (n-C16:0, periplasm)
   ATP [cytosol] + H2O [cytosol] + Phosphatidylglycerophosphate (dihexadecanoyl, n-C16:0) [cytosol] → ADP [cytosol] + H+ [cytosol] + Phosphate [cytosol] + Phosphatidylglycerophosphate (dihexadecanoyl, n-C16:0) [periplasm]
   Genes: WP_019001870.1 or WP_019003346.1

116. Phosphatidylglycerophosphate transport via ABC system (n-C16:1, periplasm)
   ATP [cytosol] + H2O [cytosol] + Phosphatidylglycerophosphate (dihexadec-9-enoyl, n-C16:1) [cytosol] → ADP [cytosol] + H+ [cytosol] + Phosphate [cytosol] + Phosphatidylglycerophosphate (dihexadec-9-enoyl, n-C16:1) [periplasm]
   Genes: WP_019001870.1 or WP_019003346.1

117. Phosphatidylglycerophosphate transport via ABC system (n-C18:0, periplasm)
   ATP [cytosol] + H2O [cytosol] + Phosphatidylglycerophosphate (dioctadecanoyl, n-C18:0) [cytosol] → ADP [cytosol] + H+ [cytosol] + Phosphate [cytosol] + Phosphatidylglycerophosphate (dioctadecanoyl, n-C18:0) [periplasm]
   Genes: WP_019001870.1 or WP_019003346.1

118. Phosphatidylglycerophosphate transport via ABC system (n-C18:1, periplasm)
   ATP [cytosol] + H2O [cytosol] + Phosphatidylglycerophosphate (dioctadec-11-enoyl, n-C18:1) [cytosol] → ADP [cytosol] + H+ [cytosol] + Phosphate [cytosol] + Phosphatidylglycerophosphate (dioctadec-11-enoyl, n-C18:1) [periplasm]
   Genes: WP_019001870.1 or WP_019003346.1

119. H+/Propionate symporter (periplasm)
   H+ [periplasm] + Propionate (n-C3:0) [periplasm] → H+ [cytosol] + Propionate (n-C3:0) [cytosol]

120. L-Prolinylglycine (Pro-Gly) transport via ABC system (periplasm)
   ATP [cytosol] + H2O [cytosol] + L-Prolinylglycine [periplasm] → ADP [cytosol] + H+ [cytosol] + Phosphate [cytosol] + L-Prolinylglycine [cytosol]

121. L-proline reversible transport via proton symport (periplasm)
   H+ [periplasm] + L-Proline [periplasm] ⇌ H+ [cytosol] + L-Proline [cytosol]

122. Putrescine transport via ABC system (periplasm), EC 3.6.3.31
   ATP [cytosol] + H2O [cytosol] + Putrescine [periplasm] → ADP [cytosol] + H+ [cytosol] + Phosphate [cytosol] + Putrescine [cytosol]
   Genes: WP_019000501.1 and WP_019000502.1 and WP_019000503.1 and WP_019003245.1

123. Pyridoxine import
   Pyridoxine [periplasm] → Pyridoxine [cytosol]

124. Salmochelin S4 transport via ABC system periplasm
   ATP [cytosol] + H2O [cytosol] + Salmochelin-S4 [cytosol] → ADP [cytosol] + H+ [cytosol] + Phosphate [cytosol] + Salmochelin-S4 [periplasm]
   Genes: WP_019003347.1

125. L-serine via sodium symport (periplasm)
   Sodium [periplasm] + L-Serine [periplasm] → Sodium [cytosol] + L-Serine [cytosol]
   Genes: WP_019001699.1

126. D-tartrate transport via proton symport (3 H) (periplasm)
   3 H+ [periplasm] + D-tartrate [periplasm] → 3 H+ [cytosol] + D-tartrate [cytosol]
   Genes: WP_026297978.1

127. Thymidine transport in via proton symport (periplasm)
   H+ [periplasm] + Thymidine [periplasm] ⇌ H+ [cytosol] + Thymidine [cytosol]

128. L-threonine  via sodium symport (periplasm)
   Sodium [periplasm] + L-Threonine [periplasm] → Sodium [cytosol] + L-Threonine [cytosol]
   Genes: WP_019001699.1

129. Toluene transport via diffusion
   Toluene [periplasm] ⇌ Toluene [cytosol]

130. Trehalose transport via PEP:Pyr PTS (periplasm), EC 2.7.1.69
   Phosphoenolpyruvate [cytosol] + Trehalose [periplasm] → Pyruvate [cytosol] + Alpha,alpha'-Trehalose 6-phosphate [cytosol]

131. L-tyrosine reversible transport via proton symport (periplasm)
   H+ [periplasm] + L-Tyrosine [periplasm] ⇌ H+ [cytosol] + L-Tyrosine [cytosol]

132. Urea transport via facilitate diffusion (periplasm)
   Urea [periplasm] ⇌ Urea [cytosol]

133. L-valine reversible transport via proton symport (periplasm)
   H+ [periplasm] + L-Valine [periplasm] ⇌ H+ [cytosol] + L-Valine [cytosol]

134. Xanthine reversible transport (periplasm)
   Xanthine [periplasm] ⇌ Xanthine [cytosol]

135. Xanthosine transport via proton symport (periplasm)
   H+ [periplasm] + Xanthosine [periplasm] ⇌ H+ [cytosol] + Xanthosine [cytosol]

136. Formate transport via proton symport (uptake only, periplasm)
   Formate [periplasm] + H+ [periplasm] → Formate [cytosol] + H+ [cytosol]
   Genes: WP_026297850.1

137. Formate transport via diffusion (cytoplasm to periplasm)
   Formate [cytosol] → Formate [periplasm]
   Genes: WP_026297850.1

138. Lactose transport via proton aniport (periplasm)
   Lactose [cytosol] + H+ [periplasm] → H+ [cytosol] + Lactose [periplasm]
   Genes: WP_084761625.1

139. Lactose transport via proton symport (periplasm)
   H+ [periplasm] + Lactose [periplasm] ⇌ H+ [cytosol] + Lactose [cytosol]

Genes: WP_019002938.1, WP_019002941.1, WP_026297937.1, WP_026297938.1, WP_019003374.1, WP_019003446.1, WP_019003447.1, WP_026297978.1, WP_019003516.1, WP_019001086.1, WP_019003089.1, WP_019003347.1, WP_026297850.1, WP_019000235.1, WP_019000882.1, WP_019001881.1, WP_019000531.1, WP_019000532.1, WP_019000231.1, WP_019001870.1, WP_019003346.1, WP_084761625.1, WP_019001013.1, WP_019001503.1, WP_019001504.1, WP_019001502.1, WP_019002675.1, WP_019002676.1, WP_052310527.1, WP_019001343.1, WP_019003563.1, WP_019000501.1, WP_019000502.1, WP_019000503.1, WP_019003245.1, WP_019001699.1

Subsystem: Transport, Inner Membrane